Pyrimidine degradation in Psychrobacter arcticus 273-4

Genome GCF_000012305.1 (Gammaproteobacteria); 7 of 7 orthologous groups present.

- SsuD, Pyrimidine monooxygenase RutA (COG2141; EC 1.14.99.46): PSYC_RS06430 (WP_011280510.1, 339 aa)
  (1) uracil + FMNH2 + NADH + O2 = (Z)-3-ureidoacrylate + FMN + NAD(+) + H2O + H(+). (2) thymine + FMNH2 + NADH + O2 = (Z)-2-methylureidoacrylate + FMN + NAD(+) + H2O + H(+)
- PncA, Ureidoacrylate amidohydrolase (COG1335; EC 3.5.1.110): PSYC_RS00230 (WP_011279357.1, 201 aa), PSYC_RS09995 (WP_011281189.1, 191 aa)
  (1) (Z)-3-ureidoacrylate + H2O + H(+) = (Z)-3-aminoacrylate + NH4(+) + CO2. (2) (Z)-2-methylureidoacrylate + H2O + H(+) = (Z)-2-methylaminoacrylate + NH4(+) + CO2
- RidA, Enamine deaminase RidA (COG0251; EC 3.5.99.10): PSYC_RS06975 (WP_011280614.1, 112 aa), PSYC_RS08940 (WP_011280987.1, 126 aa)
  (1) 2-iminobutanoate + H2O = 2-oxobutanoate + NH4(+). (2) 2-iminopropanoate + H2O = pyruvate + NH4(+)
- NfnB, Malonic semialdehyde reductase (COG0778; EC 1.1.1.298): PSYC_RS04155 (WP_227500356.1, 252 aa), PSYC_RS06675 (WP_011280559.1, 219 aa)
  3-hydroxypropanoate + NADP(+) = 3-oxopropanoate + NADPH + H(+)
- YdfG, 3-hydroxy acid dehydrogenase (COG4221; 1.1.1.298;EC 1.1.1.381): PSYC_RS10200 (WP_011281224.1, 250 aa)
  3-hydroxypropanoate + NADP(+) = 3-oxopropanoate + NADPH + H(+); L-allo-threonine + NADP(+) = aminoacetone + CO2 + NADPH
- RutF, NADH-flavin reductase (COG1853; EC 1.5.1.42): PSYC_RS04410 (WP_187147106.1, 167 aa)
  FMNH2 + NAD(+) = FMN + NADH + 2 H(+)
- UraA, Xanthine/uracil permease (COG2233): PSYC_RS06220 (WP_011280468.1, 477 aa)
